Organism: Jatropha curcas
Source: PlantRegMap
Method: promoter scan with the factor's binding motif, no further support

Genes with the motif in their promoter (767):
Jcr4S00001.100 Jcr4S00001.270 Jcr4S00002.290 Jcr4S00003.70 Jcr4S00004.210 Jcr4S00007.330 Jcr4S00009.210 Jcr4S00009.50 Jcr4S00021.30 Jcr4S00022.280 Jcr4S00025.210 Jcr4S00033.180 Jcr4S00033.280 Jcr4S00036.10 Jcr4S00037.180 Jcr4S00037.240 Jcr4S00038.140 Jcr4S00049.90 Jcr4S00053.120 Jcr4S00057.90 Jcr4S00059.170 Jcr4S00063.100 Jcr4S00087.130 Jcr4S00109.40 Jcr4S00110.110
Jcr4S00112.160 Jcr4S00112.210 Jcr4S00113.40 Jcr4S00116.10 Jcr4S00135.40 Jcr4S00137.130 Jcr4S00146.10 Jcr4S00146.90 Jcr4S00151.130 Jcr4S00154.80 Jcr4S00155.100 Jcr4S00160.110 Jcr4S00162.90 Jcr4S00167.60 Jcr4S00177.10 Jcr4S00183.20 Jcr4S00218.140 Jcr4S00223.60 Jcr4S00227.130 Jcr4S00235.70 Jcr4S00240.270 Jcr4S00241.140 Jcr4S00242.30 Jcr4S00242.50 Jcr4S00253.70
Jcr4S00254.30 Jcr4S00258.30 Jcr4S00264.50 Jcr4S00266.110 Jcr4S00279.130 Jcr4S00290.120 Jcr4S00319.30 Jcr4S00320.60 Jcr4S00365.60 Jcr4S00366.40 Jcr4S00377.40 Jcr4S00379.130 Jcr4S00391.10 Jcr4S00392.10 Jcr4S00410.40 Jcr4S00414.30 Jcr4S00415.40 Jcr4S00421.30 Jcr4S00433.150 Jcr4S00445.20 Jcr4S00484.10 Jcr4S00504.160 Jcr4S00513.30 Jcr4S00524.50 Jcr4S00539.40
Jcr4S00541.70 Jcr4S00571.10 Jcr4S00572.30 Jcr4S00577.30 Jcr4S00590.70 Jcr4S00599.80 Jcr4S00633.60 Jcr4S00641.30 Jcr4S00647.110 Jcr4S00656.70 Jcr4S00656.80 Jcr4S00667.60 Jcr4S00670.60 Jcr4S00677.30 Jcr4S00696.20 Jcr4S00703.30 Jcr4S00716.20 Jcr4S00730.20 Jcr4S00732.80 Jcr4S00736.100 Jcr4S00738.40 Jcr4S00738.50 Jcr4S00761.20 Jcr4S00769.100 Jcr4S00769.20
Jcr4S00783.50 Jcr4S00784.110 Jcr4S00786.80 Jcr4S00803.50 Jcr4S00811.70 Jcr4S00816.90 Jcr4S00818.100 Jcr4S00832.30 Jcr4S00835.20 Jcr4S00841.90 Jcr4S00845.70 Jcr4S00851.80 Jcr4S00874.40 Jcr4S00907.40 Jcr4S00913.40 Jcr4S00917.20 Jcr4S00918.10 Jcr4S00918.30 Jcr4S00922.60 Jcr4S00938.20 Jcr4S00957.20 Jcr4S01003.10 Jcr4S01015.50 Jcr4S01051.20 Jcr4S01092.40
Jcr4S01096.20 Jcr4S01101.30 Jcr4S01111.40 Jcr4S01118.30 Jcr4S01130.20 Jcr4S01156.60 Jcr4S01156.70 Jcr4S01195.110 Jcr4S01196.50 Jcr4S01199.30 Jcr4S01221.120 Jcr4S01254.30 Jcr4S01257.10 Jcr4S01269.80 Jcr4S01275.30 Jcr4S01313.10 Jcr4S01337.30 Jcr4S01404.20 Jcr4S01405.70 Jcr4S01416.120 Jcr4S01456.30 Jcr4S01469.40 Jcr4S01504.30 Jcr4S01505.50 Jcr4S01523.10
Jcr4S01523.60 Jcr4S01526.20 Jcr4S01541.30 Jcr4S01541.40 Jcr4S01553.10 Jcr4S01554.50 Jcr4S01563.30 Jcr4S01569.70 Jcr4S01584.30 Jcr4S01610.40 Jcr4S01616.50 Jcr4S01630.40 Jcr4S01647.20 Jcr4S01664.60 Jcr4S01690.30 Jcr4S01741.30 Jcr4S01751.10 Jcr4S01764.50 Jcr4S01777.20 Jcr4S01780.10 Jcr4S01818.30 Jcr4S01833.20 Jcr4S01839.10 Jcr4S01839.30 Jcr4S01863.30
Jcr4S01866.70 Jcr4S01870.50 Jcr4S01879.40 Jcr4S01949.30 Jcr4S02051.10 Jcr4S02076.20 Jcr4S02084.40 Jcr4S02095.20 Jcr4S02133.20 Jcr4S02145.70 Jcr4S02183.30 Jcr4S02200.30 Jcr4S02239.20 Jcr4S02268.20 Jcr4S02268.30 Jcr4S02351.20 Jcr4S02353.10 Jcr4S02357.60 Jcr4S02382.10 Jcr4S02398.10 Jcr4S02463.50 Jcr4S02465.20 Jcr4S02466.10 Jcr4S02525.50 Jcr4S02527.20
Jcr4S02542.70 Jcr4S02545.40 Jcr4S02564.10 Jcr4S02569.20 Jcr4S02615.40 Jcr4S02624.10 Jcr4S02691.20 Jcr4S02701.20 Jcr4S02712.60 Jcr4S02722.30 Jcr4S02734.80 Jcr4S02739.40 Jcr4S02761.30 Jcr4S02776.10 Jcr4S02777.70 Jcr4S02781.20 Jcr4S02823.20 Jcr4S02828.20 Jcr4S02834.30 Jcr4S02838.70 Jcr4S02849.80 Jcr4S02877.60 Jcr4S02885.10 Jcr4S02898.10 Jcr4S02965.40
Jcr4S02999.40 Jcr4S03132.30 Jcr4S03140.50 Jcr4S03146.140 Jcr4S03172.40 Jcr4S03202.20 Jcr4S03227.10 Jcr4S03275.10 Jcr4S03318.20 Jcr4S03347.10 Jcr4S03384.50 Jcr4S03399.20 Jcr4S03449.50 Jcr4S03514.20 Jcr4S03538.10 Jcr4S03546.10 Jcr4S03582.30 Jcr4S03585.50 Jcr4S03590.10 Jcr4S03600.60 Jcr4S03643.10 Jcr4S03651.10 Jcr4S03665.40 Jcr4S03741.20 Jcr4S03762.40
Jcr4S03762.50 Jcr4S03799.30 Jcr4S03850.10 Jcr4S03870.20 Jcr4S03902.40 Jcr4S03924.10 Jcr4S03935.10 Jcr4S03944.50 Jcr4S04103.20 Jcr4S04118.10 Jcr4S04161.10 Jcr4S04296.40 Jcr4S04432.40 Jcr4S04434.10 Jcr4S04461.40 Jcr4S04463.30 Jcr4S04523.60 Jcr4S04563.10 Jcr4S04595.20 Jcr4S04611.20 Jcr4S04648.30 Jcr4S04659.10 Jcr4S04670.40 Jcr4S04677.10 Jcr4S04684.10
Jcr4S04706.30 Jcr4S04708.10 Jcr4S04725.10 Jcr4S04735.40 Jcr4S04779.40 Jcr4S04785.20 Jcr4S04898.30 Jcr4S04913.10 Jcr4S04913.20 Jcr4S04977.20 Jcr4S05003.60 Jcr4S05019.10 Jcr4S05051.10 Jcr4S05074.20 Jcr4S05075.50 Jcr4S05093.20 Jcr4S05101.20 Jcr4S05132.10 Jcr4S05213.10 Jcr4S05223.20 Jcr4S05357.20 Jcr4S05401.20 Jcr4S05465.30 Jcr4S05501.30 Jcr4S05501.40
Jcr4S05512.20 Jcr4S05517.50 Jcr4S05521.10 Jcr4S05532.20 Jcr4S05553.20 Jcr4S05579.20 Jcr4S05612.50 Jcr4S05628.20 Jcr4S05759.30 Jcr4S05851.20 Jcr4S05910.20 Jcr4S05922.30 Jcr4S05922.50 Jcr4S05945.20 Jcr4S06055.20 Jcr4S06130.20 Jcr4S06144.40 Jcr4S06151.20 Jcr4S06238.10 Jcr4S06267.10 Jcr4S06271.60 Jcr4S06278.20 Jcr4S06283.20 Jcr4S06290.20 Jcr4S06308.40
Jcr4S06309.50 Jcr4S06311.20 Jcr4S06344.20 Jcr4S06344.40 Jcr4S06378.40 Jcr4S06386.10 Jcr4S06557.20 Jcr4S06592.40 Jcr4S06666.10 Jcr4S06695.50 Jcr4S06706.20 Jcr4S06763.20 Jcr4S06794.10 Jcr4S06804.20 Jcr4S06822.40 Jcr4S06826.20 Jcr4S06898.50 Jcr4S06915.20 Jcr4S06933.10 Jcr4S07020.10 Jcr4S07091.30 Jcr4S07126.30 Jcr4S07141.20 Jcr4S07157.50 Jcr4S07173.30
Jcr4S07298.10 Jcr4S07468.10 Jcr4S07583.10 Jcr4S07616.20 Jcr4S07652.10 Jcr4S07708.10 Jcr4S07753.10 Jcr4S07838.20 Jcr4S07877.30 Jcr4S07882.10 Jcr4S08001.10 Jcr4S08014.20 Jcr4S08031.10 Jcr4S08083.10 Jcr4S08087.10 Jcr4S08108.20 Jcr4S08110.50 Jcr4S08135.10 Jcr4S08163.20 Jcr4S08166.20 Jcr4S08196.10 Jcr4S08218.10 Jcr4S08220.40 Jcr4S08230.10 Jcr4S08260.30
Jcr4S08266.20 Jcr4S08266.60 Jcr4S08275.40 Jcr4S08328.10 Jcr4S08331.40 Jcr4S08333.10 Jcr4S08356.10 Jcr4S08368.10 Jcr4S08431.20 Jcr4S08487.10 Jcr4S08641.20 Jcr4S08790.10 Jcr4S08931.10 Jcr4S09155.10 Jcr4S09159.10 Jcr4S09279.20 Jcr4S09315.20 Jcr4S09369.10 Jcr4S09377.30 Jcr4S09438.20 Jcr4S09480.20 Jcr4S09542.20 Jcr4S09543.30 Jcr4S09586.10 Jcr4S09601.10
Jcr4S09668.10 Jcr4S09730.30 Jcr4S09738.10 Jcr4S09752.30 Jcr4S09754.30 Jcr4S09756.40 Jcr4S09782.30 Jcr4S09787.30 Jcr4S09792.20 Jcr4S09803.20 Jcr4S09804.30 Jcr4S09855.20 Jcr4S09865.30 Jcr4S10209.10 Jcr4S10218.20 Jcr4S10365.30 Jcr4S10446.10 Jcr4S10620.10 Jcr4S10652.40 Jcr4S10658.10 Jcr4S10696.20 Jcr4S10725.10 Jcr4S10757.10 Jcr4S10768.10 Jcr4S10831.20
Jcr4S10996.10 Jcr4S11013.20 Jcr4S11058.20 Jcr4S11091.20 Jcr4S11545.10 Jcr4S11545.20 Jcr4S11630.10 Jcr4S11651.10 Jcr4S11771.20 Jcr4S11781.10 Jcr4S11838.20 Jcr4S12077.10 Jcr4S12101.10 Jcr4S12127.10 Jcr4S12184.10 Jcr4S12234.10 Jcr4S12348.10 Jcr4S12457.10 Jcr4S12478.20 Jcr4S12641.10 Jcr4S12681.10 Jcr4S12756.10 Jcr4S12756.20 Jcr4S12843.10 Jcr4S12938.10
Jcr4S12959.30 Jcr4S12974.40 Jcr4S12980.20 Jcr4S13015.10 Jcr4S13053.50 Jcr4S13063.10 Jcr4S13065.10 Jcr4S13102.10 Jcr4S13141.10 Jcr4S13166.10 Jcr4S13205.20 Jcr4S13212.40 Jcr4S13234.10 Jcr4S13286.20 Jcr4S13316.10 Jcr4S13348.10 Jcr4S13376.20 Jcr4S13460.10 Jcr4S13464.10 Jcr4S13476.10 Jcr4S13630.10 Jcr4S13643.10 Jcr4S13655.10 Jcr4S13677.10 Jcr4S13693.20
Jcr4S13696.20 Jcr4S13759.10 Jcr4S13764.60 Jcr4S13815.60 Jcr4S13883.10 Jcr4S13893.10 Jcr4S14114.20 Jcr4S14196.30 Jcr4S14272.10 Jcr4S14316.10 Jcr4S14444.10 Jcr4S14473.10 Jcr4S14533.10 Jcr4S14582.20 Jcr4S15085.10 Jcr4S15222.10 Jcr4S15309.10 Jcr4S15425.20 Jcr4S15453.10 Jcr4S15466.10 Jcr4S15651.30 Jcr4S15707.20 Jcr4S15709.10 Jcr4S15771.10 Jcr4S15813.10
Jcr4S15813.20 Jcr4S15867.10 Jcr4S15904.10 Jcr4S15907.30 Jcr4S15920.10 Jcr4S15920.40 Jcr4S15945.30 Jcr4S15951.10 Jcr4S15991.10 Jcr4S16001.10 Jcr4S16028.30 Jcr4S16045.10 Jcr4S16059.30 Jcr4S16089.40 Jcr4S16191.10 Jcr4S16278.10 Jcr4S16327.10 Jcr4S16349.10 Jcr4S16387.10 Jcr4S16427.10 Jcr4S16458.10 Jcr4S16491.20 Jcr4S16536.10 Jcr4S16581.10 Jcr4S16593.10
Jcr4S16620.20 Jcr4S16621.10 Jcr4S16669.30 Jcr4S16687.40 Jcr4S16697.10 Jcr4S16728.20 Jcr4S16930.10 Jcr4S16939.10 Jcr4S16952.30 Jcr4S16997.10 Jcr4S17436.20 Jcr4S17612.10 Jcr4S17706.10 Jcr4S17766.10 Jcr4S18360.10 Jcr4S18378.30 Jcr4S18488.10 Jcr4S18726.10 Jcr4S18741.10 Jcr4S18753.10 Jcr4S18998.20 Jcr4S19082.10 Jcr4S19144.10 Jcr4S19185.10 Jcr4S19358.10
Jcr4S19520.10 Jcr4S19632.10 Jcr4S19637.10 Jcr4S19649.30 Jcr4S19712.10 Jcr4S19712.20 Jcr4S19726.10 Jcr4S19763.10 Jcr4S19794.30 Jcr4S19954.10 Jcr4S19981.10 Jcr4S20002.10 Jcr4S20044.10 Jcr4S20056.20 Jcr4S20078.20 Jcr4S20149.10 Jcr4S20173.10 Jcr4S20278.30 Jcr4S20329.10 Jcr4S20330.10 Jcr4S20382.20 Jcr4S20412.10 Jcr4S20463.10 Jcr4S20472.10 Jcr4S20511.10
Jcr4S20611.10 Jcr4S20617.10 Jcr4S20649.10 Jcr4S20667.10 Jcr4S20726.10 Jcr4S20741.10 Jcr4S20755.10 Jcr4S20781.20 Jcr4S20818.20 Jcr4S20925.10 Jcr4S20950.30 Jcr4S21053.20 Jcr4S21070.10 Jcr4S21169.10 Jcr4S21270.10 Jcr4S21300.10 Jcr4S21386.10 Jcr4S21388.30 Jcr4S21424.20 Jcr4S21485.30 Jcr4S21485.40 Jcr4S21493.50 Jcr4S21607.30 Jcr4S21631.40 Jcr4S22220.10
Jcr4S22737.20 Jcr4S23510.10 Jcr4S24031.10 Jcr4S24406.10 Jcr4S24459.20 Jcr4S24830.10 Jcr4S24833.10 Jcr4S24922.10 Jcr4S25030.10 Jcr4S25119.10 Jcr4S25367.20 Jcr4S25521.10 Jcr4S25615.10 Jcr4S25768.10 Jcr4S25964.40 Jcr4S26001.20 Jcr4S26046.10 Jcr4S26090.30 Jcr4S26107.10 Jcr4S26138.10 Jcr4S26150.20 Jcr4S26239.30 Jcr4S26500.10 Jcr4S26512.10 Jcr4S26513.10
Jcr4S26522.10 Jcr4S26546.10 Jcr4S26637.10 Jcr4S26648.20 Jcr4S26651.20 Jcr4S26655.10 Jcr4S26666.10 Jcr4S26685.20 Jcr4S26685.30 Jcr4S26709.10 Jcr4S26731.10 Jcr4S26745.10 Jcr4S26775.10 Jcr4S26776.10 Jcr4S26789.10 Jcr4S26860.40 Jcr4S26862.10 Jcr4S26865.30 Jcr4S26894.10 Jcr4S26939.20 Jcr4S26968.30 Jcr4S26995.10 Jcr4S27022.10 Jcr4S27071.10 Jcr4S27093.10
Jcr4S27133.10 Jcr4S27141.20 Jcr4S27141.30 Jcr4S27189.10 Jcr4S27233.20 Jcr4S27355.10 Jcr4S27456.20 Jcr4S27463.20 Jcr4S27550.20 Jcr4S27665.10 Jcr4S27788.10 Jcr4S27906.10 Jcr4S27925.10 Jcr4S27955.10 Jcr4S28106.20 Jcr4S28123.10 Jcr4S28186.10 Jcr4S28229.20 Jcr4S28242.10 Jcr4S28242.20 Jcr4S28277.10 Jcr4S28299.20 Jcr4S28320.20 Jcr4S28320.30 Jcr4S28332.50
Jcr4S28363.10 Jcr4S28387.10 Jcr4S28389.30 Jcr4S28440.40 Jcr4S28571.10 Jcr4S28626.10 Jcr4U28881.50 Jcr4U28885.10 Jcr4U28890.10 Jcr4U28896.10 Jcr4U28909.10 Jcr4U28914.50 Jcr4U28926.20 Jcr4U28971.10 Jcr4U29017.20 Jcr4U29018.10 Jcr4U29024.30 Jcr4U29038.30 Jcr4U29054.10 Jcr4U29059.10 Jcr4U29078.10 Jcr4U29112.30 Jcr4U29175.20 Jcr4U29212.10 Jcr4U29222.20
Jcr4U29238.10 Jcr4U29246.10 Jcr4U29271.10 Jcr4U29315.20 Jcr4U29380.10 Jcr4U29391.30 Jcr4U29427.20 Jcr4U29438.10 Jcr4U29459.10 Jcr4U29480.10 Jcr4U29539.10 Jcr4U29612.10 Jcr4U29742.10 Jcr4U29838.20 Jcr4U30253.10 Jcr4U30291.10 Jcr4U30308.10 Jcr4U30366.10 Jcr4U30450.20 Jcr4U30452.10 Jcr4U30465.10 Jcr4U30502.10 Jcr4U30838.10 Jcr4U30866.10 Jcr4U30883.10
Jcr4U31089.10 Jcr4U31089.20 Jcr4U31135.20 Jcr4U31147.10 Jcr4U31186.10 Jcr4U31200.10 Jcr4U31238.10 Jcr4U31267.10 Jcr4U31267.20 Jcr4U31288.20 Jcr4U31372.10 Jcr4U31380.10 Jcr4U31486.30 Jcr4U31623.10 Jcr4U31644.10 Jcr4U31650.10 Jcr4U31650.20 Jcr4U31813.10 Jcr4U31818.20 Jcr4U31892.10 Jcr4U31916.10 Jcr4U31938.10 Jcr4U31957.10 Jcr4U32107.10 Jcr4U32387.10
Jcr4U32465.10 Jcr4U32679.10 Jcr4U32723.10 Jcr4U32832.20 Jcr4U32929.10 Jcr4U33119.10 Jcr4U33210.10 Jcr4U33288.10 Jcr4U33372.20 Jcr4U33388.10 Jcr4U33438.10 Jcr4U34069.10 Jcr4U34675.10 Jcr4U34886.10 Jcr4U35211.10 Jcr4U36858.10 Jcr4U38003.10

Regulon: Jcr4S00770.120 targets
